Organism: Tenacibaculum soleae. Proteins placed by automatic annotation (unreviewed entries).

Member: 6-carboxytetrahydropterin synthase (EC 4.1.2.50). Genes: BA195_07865 (A0A1B9XZ89), BA195_02530 (A0A1B9Y1A6), BA195_04425 (A0A1B9Y2A7)
  7,8-dihydroneopterin 3'-triphosphate + H2O = 6-carboxy-5,6,7,8-tetrahydropterin + triphosphate + acetaldehyde + 2 H(+) [RHEA:27966]
Member: 7-carboxy-7-deazaguanine synthase (EC 4.3.99.3). Genes: queE (BA195_09480, A0A1B9XXW1)
  6-carboxy-5,6,7,8-tetrahydropterin + H(+) = 7-carboxy-7-carbaguanine + NH4(+) [RHEA:27974]

Pathway: 7-cyano-7-deazaguanine biosynthesis (purine metabolism) in Tenacibaculum soleae.
